Organism: Punica granatum
Source: MapMan bin assignment (PLAZA 5.0)

Genes assigned to this bin (1):
- PGR042G0031

MapMan bin: Cell cycle organisation > organellar DNA replication > RNA primer removal > mitochondrial RNA exonuclease
Identifier: 13.5.6.2
Parent bin: Cell cycle organisation > organellar DNA replication > RNA primer removal
